Organism: Nymphaea colorata

Inferred computationally, by protein orthology, from the curated rice pathway; names of forms and residue numbers follow that pathway's proteins.

Steps, following the curated links (steps without a link are placed after those that make their inputs):

Step 1: Phosphoglucomutase
Equation: G6P → G1P
Takes place in: cytosol
Enzyme or catalyst: phosphoglucomutase, phosphoglucomutase activity (EC 5.4.2.2)
Where:
  G6P = alpha-D-glucose 6-phosphate(2-)
  G1P = alpha-D-glucose 1-phosphate(2-)
  phosphoglucomutase = any of NC8G0215150, NC2G0036780
Follows, from another pathway: UTP--glucose-1-phosphate uridylyltransferase
Leads to: step 2
Leads on, in another pathway, to: UTP--glucose-1-phosphate uridylyltransferase; alpha-D-glucose 6-phosphate <=> fructose-6-phosphate [cytosol]; ADP-glucose pyrophosphorylase (AGPase); Glucose-1-phosphate adenylyltransferase (amyloplast)

Step 2: UTP--glucose-1-phosphate uridylyltransferase
Equation: G1P + UTP → PPi + UDP-Glc
Takes place in: cytosol
Where:
  UDP-Glc = UDP-alpha-D-glucose(2-)

Step 3: Sucrose-phosphate synthase
Equation: UDP-Glc + Fru(6)P → UDP + sucrose-6-phosphate
Takes place in: cytosol
Enzyme or catalyst: sucrose-phosphate synthase, sucrose-phosphate synthase activity (EC 2.4.1.14)
Where:
  Fru(6)P = beta-D-fructofuranose 6-phosphate(2-)
  sucrose-6-phosphate = sucrose 6(F)-phosphate
  sucrose-phosphate synthase = any of NC4G0152940, NC2G0001360
Follows, from another pathway: UTP--glucose-1-phosphate uridylyltransferase
Leads to: step 4

Step 4: Sucrose-phosphatase
Equation: H2O + sucrose-6-phosphate → Pi + Suc
Takes place in: cytosol
Enzyme or catalyst: Homologues of sucrose-phosphatase (LOC_OS01G27880.1), sucrose-phosphate phosphatase activity (EC 3.1.3.24)
Where:
  Suc = sucrose
  Homologues of sucrose-phosphatase (LOC_OS01G27880.1) = any of NC5G0161570, NC1G0105880, NC2G0055920

Step 5: Sucrose synthase
Equation: Fru + UDP-Glc → Suc + UDP
Takes place in: cytosol
Enzyme or catalyst: Homologues of sucrose synthase (LOC_OS03G22120.1), sucrose synthase activity (EC 2.4.1.13)
Where:
  Fru = D-fructose
  Homologues of sucrose synthase (LOC_OS03G22120.1) = any of NC5G0159320, NC10G0044070, NC5G0159250
Follows, from another pathway: UDP-glucose 4-epimerase; UTP--glucose-1-phosphate uridylyltransferase
Leads on, in another pathway, to: UTP--glucose-1-phosphate uridylyltransferase

Participating genes (10): NC10G0044070, NC1G0105880, NC2G0001360, NC2G0036780, NC2G0055920, NC4G0152940, NC5G0159250, NC5G0159320, NC5G0161570, NC8G0215150

Pathway: Sucrose biosynthesis
Plant Reactome R-NCO-1119465; GO: sucrose biosynthetic process (GO:0005986)

Part of: Carbohydrate metabolism